Organism: Beta vulgaris subsp. vulgaris
Source: SugarbeetCyc enzyme list, placed on PMN pathways by enzyme name (computationally predicted pathway/genome database)

Reaction steps:
1. 1,2-dihydroxy-5-(methylsulfanyl)pent-1-en-3-one + dioxygen => H+ + 3-(methylsulfanyl)propanoate + formate + carbon monoxide (EC 1.13.11.53)
   enzyme: 1,2-dihydroxy-5-(methylthio)pent-1-en-3-one:oxygen oxidoreductase (formate- and CO-forming), encoded by BV3_068320_PIOO

Genes (1): BV3_068320_PIOO

Pathway name: 3-methylthiopropanoate biosynthesis

Identifier: PWY-5389
Synonyms: methylthiopropionate biosynthesis
Pathway class: Sulfur-Containing Secondary Compound Biosynthesis
Evidence in the reference record: computational

Summary (from the reference record of this pathway):
General Background 3-Methylthiopropionate is produced by several routes: (i) catabolism of methionine [PMID 479166], (ii) demethylation of dimethylsulfoniopropionate in bacteria [PMID 8899985] or (iii) a shunt route of the methylthiopropionate biosynthesis. In the latter route, represented here, 1,2-dihydroxy-3-keto-5-methylthiopentene is oxidized to formate and 3-methylthioproprionate. The purpose of this shunt route, also known as the off-pathway reaction of methionine salvage, is yet unknown; it has been postulated that it might provide a mechanism for regulating methionine levels in vivo [PMID 11371200]. This Pathway in Plants: In plants, the production of 3-methylthiopropionate remains uncertain. Indeed, this compound is cytotoxic to plant cells and has been reported in leaves of cassava infected by Xanthomonas campestris as a blight-inducing toxin. and is produced by phytopathogens and by soil-organisms for which it is described as an antimicrobial substance that also affects the growth of plant seedlings [PMID 12715879]. Key Notes on the plant Enzymes: The enzyme responsible for the formation of 3-S-methylmercaptopropionate is acireductone dioxygenase. This enzyme has been found in a number of species and has been shown to be involved in the catalysis of two reactions: the Fe2+-dependent conversion of 1,2-dihydroxy-5-(methylthio)pent-1-en-3-one into 2-oxo-4-methylthiobutanoate (EC 1.13.11.53) and the Ni2+-dependent conversion of the same substrate into 3-S-methylmercaptopropionate (EC 1.13.11.54) [PMID 16989860]. This enzyme has been characterized for Klebsiella pneumoniae (see acireductone dioxygenase [Ni(II)-requiring]) and in rice. The latter was shown to catalyze mostly the Fe2+-acireductone dioxygenase step. Indeed, this enzyme appears to have a preference for Fe2+ rather than Ni2+ suggesting it might be involved mostly in the methionine salvage I (bacteria and plants) rather than the shunt pathway producing the cytotoxic compound 3-S-methylthiopropionate [PMID 16297065].
